Pathway: Novobiocin biosynthesis - Megasphaera hexanoica
KEGG pathway mhw00401
Organism: Megasphaera hexanoica (Prokaryotes > Bacteria > other Bacillota > Megasphaera)
Genes are placed on KEGG's reference pathway by orthology. The organism may not use every step.
Class: Metabolism > Biosynthesis of other secondary metabolites

Reactions:
- L-Tyrosine <=> 3-(4-Hydroxyphenyl)pyruvate. L-Tyrosine + 2-Oxoglutarate <=> 3-(4-Hydroxyphenyl)pyruvate + L-Glutamate (R00734, EC 2.6.1.1, 2.6.1.57, 2.6.1.9). Catalysed by histidinol-phosphate aminotransferase: ACT01_04125, ACT01_02120; aromatic-amino-acid transaminase: ACT01_13740, ACT01_12050, ACT01_12710; aspartate aminotransferase: ACT01_03340, ACT01_02535, ACT01_10870.
- Prephenate => 3-(4-Hydroxyphenyl)pyruvate. Prephenate + NAD+ <=> 3-(4-Hydroxyphenyl)pyruvate + CO2 + NADH + H+ (R01728, EC 1.3.1.12). Catalysed by prephenate dehydrogenase: ACT01_12015.
